PlantSEED subsystem: Ubiquinone biosynthesis

Organism: Citrus clementina. PlantSEED functional roles with their genes and reactions; genes were assigned by protein similarity to curated Arabidopsis enzymes.

Solanesyl diphosphate synthase (EC 2.5.1.85)
  genes: Ciclev10020312m, Ciclev10015336m, Ciclev10015559m
  Isopentenyldiphosphate + pendp => PPi + all-trans-Hexaprenyl diphosphate
  Isopentenyldiphosphate + Geranylgeranyl diphosphate => PPi + pendp
  Isopentenyldiphosphate + Solanesyl diphosphate => PPi + all trans Decaprenyl diphosphate
  Isopentenyldiphosphate + Farnesylfarnesylgeraniol => PPi + Solanesyl diphosphate
  Isopentenyldiphosphate + Farnesyldiphosphate => PPi + Geranylgeranyl diphosphate
  Isopentenyldiphosphate + all-trans-Heptaprenyl diphosphate => PPi + Farnesylfarnesylgeraniol
  Isopentenyldiphosphate + all-trans-Hexaprenyl diphosphate => PPi + all-trans-Heptaprenyl diphosphate
4-hydroxybenzoate polyprenyltransferase (EC 2.5.1.39)
  genes: Ciclev10031746m
  4-Hydroxybenzoate + Solanesyl diphosphate => PPi + Nonaprenyl-4-hydroxybenzoate
Ubiquinone biosynthesis monooxygenase COQ6 (EC 1.14.13.-), required for C5-hydroxylation step
  genes: Ciclev10004754m
  NADPH + O2 + H+ + Nonaprenyl-4-hydroxybenzoate => H2O + NADP + 3,4-dihydroxy-5-all-trans-nonaprenylbenzoate
3,4-dihydroxy-5-polyprenylbenzoate methyltransferase (EC 2.1.1.114)
  genes: Ciclev10017823m
  S-Adenosyl-L-methionine + 3,4-dihydroxy-5-all-trans-nonaprenylbenzoate <=> S-Adenosyl-homocysteine + H+ + 3-(3,7,11,15,19,23-nonamethyltetracosa-2,6,10,14,18,22-hexaenyl) -4-hydroxy-5-methoxy-benzoic acid
Ubiquinone/menaquinone biosynthesis methyltransferase UbiE (EC 2.1.1.-)
  genes: Ciclev10009101m
  S-Adenosyl-L-methionine + 2-methoxy-6-all trans-nonaprenyl-2-methoxy-1,4-benzoquinol <=> S-Adenosyl-homocysteine + H+ + 2-nonaprenyl-3-methyl-6-methoxy-1,4-benzoquinol
3-demethylubiquinol 3-O-methyltransferase (EC 2.1.1.64)
  genes: Ciclev10017823m
  S-Adenosyl-L-methionine + 3-demethylubiquinol-9 <=> S-Adenosyl-homocysteine + H+ + ubiquinol(9)

Class: Cofactors

MetaCyc pathways covered: ubiquinol-9 biosynthesis (eukaryotic)